Pyridoxal 5'-phosphate salvage in Nonomuraea zeae

Class: Cofactor metabolism. Proteins placed by automatic annotation (unreviewed entries).

Sub-pathway: pyridoxal 5'-phosphate from pyridoxine 5'-phosphate
Step 1 of 1: pyridoxal 5'-phosphate synthase (EC 1.4.3.5). Genes: pdxH (ETD85_10785, A0A5S4GU52)
  pyridoxine 5'-phosphate + O2 = pyridoxal 5'-phosphate + H2O2 [RHEA:15149]
  pyridoxamine 5'-phosphate + O2 + H2O = pyridoxal 5'-phosphate + H2O2 + NH4(+) [RHEA:15817]
